Pyridoxal 5'-phosphate salvage in Ectocarpus siliculosus

Class: Cofactor metabolism. Proteins placed by automatic annotation (unreviewed entries).

Sub-pathway: pyridoxal 5'-phosphate from pyridoxine 5'-phosphate
Step 1 of 1: pyridoxal 5'-phosphate synthase (EC 1.4.3.5). Genes: Esi_0006_0173 (D8LQK8)
  pyridoxine 5'-phosphate + O2 = pyridoxal 5'-phosphate + H2O2 [RHEA:15149]
  pyridoxamine 5'-phosphate + O2 + H2O = pyridoxal 5'-phosphate + H2O2 + NH4(+) [RHEA:15817]

Not placed at a step:
Other members. Genes: Esi_0164_0037 (D7FM77), Esi_0207_0057 (D7FQS6)
